Entner-Doudoroff pathway in Shewanella polaris

Class: Carbohydrate metabolism. Proteins placed by automatic annotation (unreviewed entries).

Member: phosphogluconate dehydratase (EC 4.2.1.12). Genes: edd (FH971_10495, A0A4Y5YFU2)
  6-phospho-D-gluconate = 2-dehydro-3-deoxy-6-phospho-D-gluconate + H2O [RHEA:17277]
